Wybutosine-tRNA(Phe) biosynthesis in Coniochaeta pulveracea

Class: tRNA modification. Proteins placed by automatic annotation (unreviewed entries).

Member: tRNA 4-demethylwyosine synthase (AdoMet-dependent) (EC 4.1.3.44). Genes: DL546_009713 (A0A420YM85)
  N(1)-methylguanosine(37) in tRNA(Phe) + pyruvate + S-adenosyl-L-methionine = 4-demethylwyosine(37) in tRNA(Phe) + 5'-deoxyadenosine + L-methionine + CO2 + H2O [RHEA:36347]
Member: tRNA(Phe) (4-demethylwyosine(37)-C(7)) aminocarboxypropyltransferase (EC 2.5.1.114). Genes: DL546_006882 (A0A420YA65)
  4-demethylwyosine(37) in tRNA(Phe) + S-adenosyl-L-methionine = 4-demethyl-7-[(3S)-3-amino-3-carboxypropyl]wyosine(37) in tRNA(Phe) + S-methyl-5'-thioadenosine + H(+) [RHEA:36355]
Member: tRNA(Phe) {7-[3-amino-3-(methoxycarbonyl)propyl]wyosine(37)-N}-methoxycarbonyltransferase (EC 2.3.1.231); tRNA(Phe) [7-(3-amino-3-carboxypropyl)wyosine(37)-O]-methyltransferase (EC 2.1.1.290). Genes: PPM2 (DL546_003956, A0A420XZ24)
  7-[(3S)-(3-amino-3-methoxycarbonyl)propyl]wyosine(37) in tRNA(Phe) + S-adenosyl-L-methionine + CO2 = wybutosine(37) in tRNA(Phe) + S-adenosyl-L-homocysteine + 2 H(+) [RHEA:37119]
  7-[(3S)-3-amino-3-carboxypropyl]wyosine(37) in tRNA(Phe) + S-adenosyl-L-methionine = 7-[(3S)-(3-amino-3-methoxycarbonyl)propyl]wyosine(37) in tRNA(Phe) + S-adenosyl-L-homocysteine [RHEA:36903]
